One subsystem of Psychrobacter_glaciei_A27_bc71_testmultiplegenomes (TheMEMOLab/SalmonMicrobialGenomeAtlas_SMGA), a genome-scale metabolic model of Psychrobacter glaciei: 5 reactions and 4 genes.
The model file names no subsystems; reactions are grouped by the subsystem or pathway that their identifiers have in BiGG, VMH, KEGG or MetaCyc, so a group may be only a fragment of its pathway.

reaction | equation | compartment | EC | gene rule | PMID
biotin CoA ligase AMP forming | ATP + Biotin -> Diphosphate + Biotinyl 5 AMP | cytosol | 6.2.1.11, 6.3.4.10, 6.3.4.11 | Psychrobacter_glaciei_A27_bc71__testmultiplegenomes.RAST.CDS.623 | -
Biotinyl 5 AMP apo carboxylase ligase AMP forming | Biotinyl 5 AMP + Apocarboxylase (Lys residue) <-> H+ + AMP + Holocarboxylase (biotin covalent bound to Lys residue of apoC) | cytosol | 6.3.4.10, 6.3.4.11, 6.3.4.15 | Psychrobacter_glaciei_A27_bc71__testmultiplegenomes.RAST.CDS.623 | -
6 Carboxyhexanoyl CoA L alanine C carboxyhexanoyltransferase decarboxylating | H+ + L-Alanine + Pimeloyl-CoA -> CO2 + Coenzyme A + 8-Amino-7-oxononanoate | cytosol | 2.3.1.47 | Psychrobacter_glaciei_A27_bc71__testmultiplegenomes.RAST.CDS.125 | -
S Adenosyl L methionine 8 amino 7 oxononanoate aminotransferase | S-Adenosyl-L-methionine + 8-Amino-7-oxononanoate <-> S-Adenosyl-4-methylthio-2-oxobutanoate + 7,8-Diaminononanoate | cytosol | 2.6.1.62 | Psychrobacter_glaciei_A27_bc71__testmultiplegenomes.RAST.CDS.644 | -
7 8 Diaminononanoate carbon dioxide cyclo ligase | ATP + CO2 + 7,8-Diaminononanoate -> 3 H+ + ADP + Phosphate + Dethiobiotin | cytosol | 6.3.3.3 | Psychrobacter_glaciei_A27_bc71__testmultiplegenomes.RAST.CDS.645 | -

Genes: Psychrobacter_glaciei_A27_bc71__testmultiplegenomes.RAST.CDS.623, Psychrobacter_glaciei_A27_bc71__testmultiplegenomes.RAST.CDS.645, Psychrobacter_glaciei_A27_bc71__testmultiplegenomes.RAST.CDS.125, Psychrobacter_glaciei_A27_bc71__testmultiplegenomes.RAST.CDS.644

Subsystem: Biotin metabolism